Glycolysis / Gluconeogenesis in Ruegeria marina CGMCC 1 9108
Subsystem of EMBL GEMs Ruegeria marina CGMCC 1 9108, a genome-scale metabolic model of Ruegeria marina CGMCC 1 9108. It holds 19 reactions and 21 genes.
The model file names no subsystems; reactions are grouped by the subsystem or pathway that their identifiers have in BiGG, VMH, KEGG or MetaCyc, so a group may be only a fragment of its pathway.

reaction | equation | compartment | EC | gene rule | PMID
ENO: Enolase | D-Glycerate 2-phosphate <=> H2O + Phosphoenolpyruvate | cytosol | 4.2.1.11 | WP_093027139.1 | -
PYK: Pyruvate kinase | ADP + H+ + Phosphoenolpyruvate => ATP + Pyruvate | cytosol | 2.7.1.40 | WP_093029271.1 or WP_093034501.1 | -
PDH: Pyruvate dehydrogenase | Coenzyme A + Nicotinamide adenine dinucleotide + Pyruvate => Acetyl-CoA + CO2 + Nicotinamide adenine dinucleotide - reduced | cytosol | 2.3.1.12 | WP_093026700.1 and WP_093027744.1 and WP_093031651.1 | -
POR_syn: Pyruvate-ferredoxin oxidoreductase | Coenzyme A + Pyruvate + 2 Oxidized ferredoxin => Acetyl-CoA + CO2 + H+ + 2 Reduced ferredoxin | cytosol | 1.2.7.1, 1.2.7.11 | - | -
FBA: Fructose-bisphosphate aldolase | D-Fructose 1,6-bisphosphate <=> Dihydroxyacetone phosphate + Glyceraldehyde 3-phosphate | cytosol | 4.1.2.13 | WP_093033230.1 | -
TPI: Triose-phosphate isomerase | Dihydroxyacetone phosphate <=> Glyceraldehyde 3-phosphate | cytosol | 5.3.1.1 | WP_093029526.1 or WP_093033059.1 or WP_093034251.1 | -
GAPD: Glyceraldehyde-3-phosphate dehydrogenase | Glyceraldehyde 3-phosphate + Nicotinamide adenine dinucleotide + Phosphate <=> 3-Phospho-D-glyceroyl phosphate + H+ + Nicotinamide adenine dinucleotide - reduced | cytosol | 1.2.1.59 | WP_093033138.1 or WP_093035763.1 | -
GAPDi_nadp: Glyceraldehyde-3-phosphate dehydrogenase (NAD(P)+) (phosphorylating) | 3-Phospho-D-glyceroyl phosphate + H+ + Nicotinamide adenine dinucleotide phosphate - reduced => Glyceraldehyde 3-phosphate + Nicotinamide adenine dinucleotide phosphate + Phosphate | cytosol | 1.2.1.59 | WP_093033138.1 | -
PGK: Phosphoglycerate kinase | 3-Phospho-D-glycerate + ATP <=> 3-Phospho-D-glyceroyl phosphate + ADP | cytosol | 2.7.2.3 | WP_093033059.1 | -
FBP: Fructose-bisphosphatase | D-Fructose 1,6-bisphosphate + H2O => D-Fructose 6-phosphate + Phosphate | cytosol | 3.1.3.11 | WP_093032934.1 | -
G6PI3: Glucose 6 phosphate isomerase | Beta D glucose 6 phosphate <=> D-Fructose 6-phosphate | cytosol | 5.3.1.9 | WP_093026837.1 | -
PGI: Glucose-6-phosphate isomerase | D-Glucose 6-phosphate <=> D-Fructose 6-phosphate | cytosol | 5.3.1.9 | WP_093026837.1 | -
GCCc: Glycine-cleavage complex | Nicotinamide adenine dinucleotide + Dihydrolipolprotein => H+ + Nicotinamide adenine dinucleotide - reduced + Lipoylprotein | cytosol | 1.8.1.4 | WP_093026700.1 | -
HEX1: Hexokinase (D-glucose:ATP) | ATP + D-Glucose => ADP + D-Glucose 6-phosphate + H+ | cytosol | 2.7.1.2 | WP_093030660.1 or WP_093031114.1 | -
PEPCK_re: PEPCK re | GTP + Oxaloacetate => CO2 + GDP + Phosphoenolpyruvate | cytosol | 4.1.1.32 | WP_093035654.1 | -
PGM: Phosphoglycerate mutase | D-Glycerate 2-phosphate <=> 3-Phospho-D-glycerate | cytosol | 5.4.2.12 | WP_093033430.1 or WP_093034439.1 or WP_093036335.1 | -
GLCP: Glycogen phosphorylase | Glycogen + Phosphate => D-Glucose 1-phosphate | cytosol | - | - | -
GLGC: Glucose-1-phosphate adenylyltransferase | ATP + D-Glucose 1-phosphate + H+ => ADPglucose + Diphosphate | cytosol | 2.7.7.27 | WP_093037356.1 | -
GLCS1: Glycogen synthase (ADPGlc) | ADPglucose => ADP + Glycogen + H+ | cytosol | 2.4.1.21 | - | -